Tetrahydrofolate interconversion in Paenibacillus curdlanolyticus YK9

Class: One-carbon metabolism. Proteins placed by automatic annotation (unreviewed entries).

Member: glycine hydroxymethyltransferase (EC 2.1.2.1). Genes: glyA (PaecuDRAFT_4101, E0IEL0)
  (6R)-5,10-methylene-5,6,7,8-tetrahydrofolate + glycine + H2O = (6S)-5,6,7,8-tetrahydrofolate + L-serine [RHEA:15481]
Member: methenyltetrahydrofolate cyclohydrolase (EC 3.5.4.9); methylenetetrahydrofolate dehydrogenase (NADP(+)) (EC 1.5.1.5). Genes: folD (PaecuDRAFT_3375, E0ICI6)
  (6R)-5,10-methenyltetrahydrofolate + H2O = (6R)-10-formyltetrahydrofolate + H(+) [RHEA:23700]
  (6R)-5,10-methylene-5,6,7,8-tetrahydrofolate + NADP(+) = (6R)-5,10-methenyltetrahydrofolate + NADPH [RHEA:22812]
Other members. Genes: PaecuDRAFT_0457 (E0I3T2), PaecuDRAFT_3034 (E0IBJ5)
